L-lysine biosynthesis via AAA pathway in Diaporthe ampelina

Class: Amino-acid biosynthesis. Proteins placed by automatic annotation (unreviewed entries).

Sub-pathway: L-alpha-aminoadipate from 2-oxoglutarate
Step 1 of 5: homocitrate synthase (EC 2.3.3.14). Genes: UCDDA912_g06323 (A0A0G2FHZ0)
  acetyl-CoA + 2-oxoglutarate + H2O = (2R)-homocitrate + CoA + H(+) [RHEA:12929]
Step 3 of 5: homoaconitate hydratase (EC 4.2.1.36). Genes: UCDDA912_g00730 (A0A0G2FYM4)
  (2R,3S)-homoisocitrate = cis-homoaconitate + H2O [RHEA:15485]

Sub-pathway: L-lysine from L-alpha-aminoadipate (fungal route)
Step 3 of 3: saccharopine dehydrogenase (NAD(+), L-lysine-forming) (EC 1.5.1.7). Genes: UCDDA912_g01691 (A0A0G2HUD3)
  L-saccharopine + NAD(+) + H2O = L-lysine + 2-oxoglutarate + NADH + H(+) [RHEA:12440]
